Acetyl-CoA biosynthesis in Halobacillus litoralis

Class: Metabolic intermediate biosynthesis. Proteins placed by automatic annotation (unreviewed entries).

Sub-pathway: acetyl-CoA from acetate
Step 1 of 2: acetate kinase (EC 2.7.2.1). Genes: ackA (HLI_17835, A0A410MH11), ackA (GLV98_12800, A0A845E524)
  acetate + ATP = acetyl phosphate + ADP [RHEA:11352]
